One subsystem of AGORA2 Lactobacillus amylovorus 30SC, a genome-scale metabolic model of Lactobacillus amylovorus 30SC, version 2.01: 17 reactions and 21 genes.
Reactions are grouped by the subsystem they have in other AGORA2 strains.

1. Hexosaminidase, EC 3.2.1.52
   N,N-diacetylchitobiose + H2O <=> 2 N-acetyl-D-glucosamine  (cytoplasm)
   Genes: LAC30SC_RS02045 or LAC30SC_RS04030

2. UDPglucosamine 4-epimerase
   UDP-glucosamine <=> UDP-galactosamine  (cytoplasm)
   Genes: LAC30SC_RS07890

3. UDP-N-Acetylglucosamine Diphosphorylase, EC 2.7.7.23
   N-Acetyl-D-glucosamine 1-phosphate + H+ + UTP => Diphosphate + UDP-N-acetyl-alpha-D-glucosamine(2-)  (cytoplasm)
   Genes: 891391.3.213_5_4.peg

4. UDP-N-acetylglucosamine 2-epimerase, EC 5.1.3.14
   UDP-N-acetyl-alpha-D-glucosamine(2-) <=> UDP-N-acetyl-D-mannosamine  (cytoplasm)
   Genes: WP_013641636.1 or LAC30SC_RS03280

5. beta-1,4-N-acetylmannosaminyltransferase, EC 2.4.1.187
   UDP-N-acetyl-D-mannosamine + Undecaprenyl diphospho N-acetyl-glucosamine <=> N-Acetyl-beta-D-mannosaminyl-1,4-N-acetyl-D- glucosaminyldiphosphoundecaprenol + H+ + UDP  (cytoplasm)
   Genes: LAC30SC_RS02860

6. UDP-N-acetyl-D-glucosamine 2-epimerase (Hydrolysis), EC 3.2.1.183, 5.1.3.14, 5.1.3.7
   H2O + UDP-N-acetyl-alpha-D-glucosamine(2-) <=> N-acetyl-D-mannosamine + H+ + UDP  (cytoplasm)
   Genes: LAC30SC_RS03280 or WP_013641636.1

7. N-acetylneuraminate synthase, EC 2.5.1.56, 4.1.3.19
   N-acetyl-D-mannosamine + H2O + Phosphoenolpyruvate => N-acetylneuraminate + phosphate  (cytoplasm)
   Genes: WP_013438508.1

8. CMP Sialic Acid Synthase, EC 2.7.7.43
   N-acetylneuraminate + CTP => CMP-N-acetyl-beta-neuraminate(2-) + Diphosphate  (cytoplasm)
   Genes: LAC30SC_RS09020

9. N-Acetyl-D-Mannosamine Kinase, EC 2.7.1.60
   N-acetyl-D-mannosamine + ATP => N-acetyl-D-mannosamine 6-phosphate(2-) + ADP + H+  (cytoplasm)
   Genes: WP_013641785.1

10. N-Acetylneuraminate 9-Phosphate Pyruvate-Lyase (Pyruvate-Phosphorylating), EC 2.5.1.57
   N-acetyl-D-mannosamine 6-phosphate(2-) + H2O + Phosphoenolpyruvate => N-Acetylneuraminate 9-phosphate + phosphate  (cytoplasm)
   Genes: WP_013438508.1

11. N-acetylmannosamine 6-phosphate epimerase, EC 5.1.3.9
   N-acetyl-D-mannosamine 6-phosphate(2-) <=> N-acetyl-D-glucosamine 6-phosphate(2-)  (cytoplasm)
   Genes: WP_013642428.1 or LAC30SC_RS09040

12. N-Acetylglucosamine-6-Phosphate Deacetylase, EC 3.5.1.25
   N-acetyl-D-glucosamine 6-phosphate(2-) + H2O => Acetate + D-Glucosamine 6-phosphate  (cytoplasm)
   Genes: LAC30SC_RS00685 or WP_013436988.1

13. Glucosamine-6-Phosphate Deaminase, EC 3.5.99.6
   D-Glucosamine 6-phosphate + H2O => D-Fructose 6-phosphate + Ammonium  (cytoplasm)
   Genes: LAC30SC_RS10205 or WP_013642586.1

14. Glutamine-Fructose-6-Phosphate Transaminase, EC 2.6.1.16
   D-Fructose 6-phosphate + L-glutamine => D-Glucosamine 6-phosphate + L-glutamate  (cytoplasm)
   Genes: 891391.3.471.peg

15. UDP-N-Acetylglucosamine 4-Epimerase, EC 5.1.3.7
   UDP-N-acetyl-alpha-D-glucosamine(2-) <=> UDP-N-acetyl-D-galactosamine(2-)  (cytoplasm)
   Genes: LAC30SC_RS07890

16. UDP-N-acetylglucosamine 1-carboxyvinyltransferase (EC 2.5.1.7)
   Phosphoenolpyruvate + UDP-N-acetyl-alpha-D-glucosamine(2-) <=> phosphate + UDP-N-acetyl-3-O-(1-carboxyvinyl)-D-glucosamine  (cytoplasm)
   Genes: WP_013437087.1 or LAC30SC_RS01150

17. UDPgalactopyranose mutase, EC 5.4.99.9
   UDP-D-galactose(2-) => UDP-D-galacto-1,4-furanose  (cytoplasm)
   Genes: LAC30SC_RS09120 or WP_013642440.1

Subsystem: Aminosugar metabolism